Organism: Prevotella corporis. Proteins placed by automatic annotation (unreviewed entries).

Member: lipid IVA 3-deoxy-D-manno-octulosonic acid transferase (EC 2.4.99.12). Genes: HMPREF3226_00673 (A0A133QHP7)
  lipid IVA (E. coli) + CMP-3-deoxy-beta-D-manno-octulosonate = alpha-Kdo-(2->6)-lipid IVA (E. coli) + CMP + H(+) [RHEA:28066]

Pathway: LPS core biosynthesis (bacterial outer membrane biogenesis) in Prevotella corporis.
